L-phenylalanine degradation in Dyella choica

Class: Amino-acid degradation. Proteins placed by automatic annotation (unreviewed entries).

Sub-pathway: acetoacetate and fumarate from L-phenylalanine
Step 1 of 6: phenylalanine 4-monooxygenase (EC 1.14.16.1). Genes: EKH80_11335 (A0A432M6R7)
  (6R)-L-erythro-5,6,7,8-tetrahydrobiopterin + L-phenylalanine + O2 = (4aS,6R)-4a-hydroxy-L-erythro-5,6,7,8-tetrahydrobiopterin + L-tyrosine [RHEA:20273]
Step 4 of 6: homogentisate 1,2-dioxygenase (EC 1.13.11.5). Genes: hmgA (EKH80_13535, A0A3S0RK15)
  homogentisate + O2 = 4-maleylacetoacetate + H(+) [RHEA:15449]
